Sulfur metabolism in Helicoverpa armigera

Class: Energy metabolism. Proteins placed by automatic annotation (unreviewed entries).

Other members. Genes: HaOG208822 (B5X24_HaOG208822, A0A2W1BPZ2)
